MapMan bin: Redox homeostasis > ascorbate-based redox regulation
Species: Olea europaea
Database: MapMan bin assignment (PLAZA 5.0)
Identifier: 10.5
Parent bin: Redox homeostasis
Child terms with annotated genes: Redox homeostasis > ascorbate-based redox regulation > ascorbate peroxidase (APX) (12); Redox homeostasis > ascorbate-based redox regulation > monodehydroascorbate reductase (MDAR) (8); Redox homeostasis > ascorbate-based redox regulation > dehydroascorbate reductase (DHAR) (2); Redox homeostasis > ascorbate-based redox regulation > glutathione reductase (GR) (4); Redox homeostasis > ascorbate-based redox regulation > cyt-b561 electron shuttle hemoprotein (CYBASC) (9); Redox homeostasis > ascorbate-based redox regulation > ascorbate metabolism (25)

Redox homeostasis > ascorbate-based redox regulation > ascorbate peroxidase (APX) (12):
Oeu001528.1, Oeu008325.1, Oeu011650.1, Oeu017389.2, Oeu029548.1, Oeu029745.1, Oeu038933.1, Oeu042700.2, Oeu048482.1, Oeu051251.1, Oeu054134.3, Oeu055663.1

Redox homeostasis > ascorbate-based redox regulation > monodehydroascorbate reductase (MDAR) (8):
- Oeu003252.1
- Oeu009901.1
- Oeu018733.1
- Oeu042355.1
- Oeu048644.1
- Oeu052887.2
- Oeu054689.1
- Oeu056907.1

Redox homeostasis > ascorbate-based redox regulation > dehydroascorbate reductase (DHAR) (2):
Oeu011131.4, Oeu050657.1

Redox homeostasis > ascorbate-based redox regulation > glutathione reductase (GR) (4):
Oeu002280.2, Oeu022361.1, Oeu025795.3, Oeu026867.1

Redox homeostasis > ascorbate-based redox regulation > cyt-b561 electron shuttle hemoprotein (CYBASC) (9):
Oeu021787.1, Oeu024105.1, Oeu025117.1, Oeu061645.1, Oeu019797.1, Oeu024103.1, Oeu022589.1, Oeu049329.1, Oeu027912.1

Redox homeostasis > ascorbate-based redox regulation > ascorbate metabolism (25):
Oeu014681.1, Oeu008431.1, Oeu052871.1, Oeu013125.1, Oeu047403.1, Oeu060251.1, Oeu039730.1, Oeu032624.1, Oeu039731.1, Oeu008007.2, Oeu009073.1, Oeu054299.1, Oeu030789.1, Oeu059877.1, Oeu012951.1, Oeu062462.1, Oeu017219.1, Oeu039017.1, Oeu013025.1, Oeu016816.1, Oeu064222.2, Oeu024729.2, Oeu014677.1, Oeu026393.1, Oeu045523.2
